# Non-homologous end-joining - Nitratireductor thuwali
KEGG pathway ntu03450
Organism: Nitratireductor thuwali (Prokaryotes > Bacteria > Alphaproteobacteria > Nitratireductor)
Derived from the reference map by orthology, which does not show that the pathway is active here.
Class: Genetic Information Processing > Replication and repair

[Genes]
ligD_2 (NTH_02651): bifunctional non-homologous end joining protein LigD [K01971; EC 6.5.1.1]
ku_1 (NTH_02650): DNA end-binding protein Ku [K10979]
ku_2 (NTH_02652): DNA end-binding protein Ku [K10979]
